Glutamate metabolism in Rhodococcus tukisamuensis NBRC 100609
Subsystem of EMBL GEMs Rhodococcus tukisamuensis NBRC 100609, a genome-scale metabolic model of Rhodococcus tukisamuensis NBRC 100609. It holds 5 reactions and 7 genes.
The model file names no subsystems; reactions are grouped by the subsystem or pathway that their identifiers have in BiGG, VMH, KEGG or MetaCyc, so a group may be only a fragment of its pathway.

reaction | equation | compartment | EC | gene rule | PMID
Glutaminase | L-Glutamine + H2O => L-Glutamate + Ammonium | cytosol | 6.3.5.5 | WP_072843960.1 or WP_072844639.1 | -
Glutamate Decarboxylase | L-Glutamate + H+ => 4-Aminobutanoate + CO2 | cytosol | 4.1.1.15 | WP_072842680.1 | -
Glutamate dehydrogenase  NAD | L-Glutamate + H2O + NAD+ => 2-Oxoglutarate + H+ + NADH + Ammonium | cytosol | 1.4.1.4 | WP_072844912.1 | -
Glutamate dehydrogenase (NADP) | L-Glutamate + H2O + NADP+ <=> 2-Oxoglutarate + H+ + NADPH + Ammonium | cytosol | 1.4.1.4 | WP_072845247.1 | -
Glutamate synthase (NADPH) | 2-Oxoglutarate + L-Glutamine + H+ + NADPH => 2 L-Glutamate + NADP+ | cytosol | 1.4.1.13 | WP_072847308.1 and WP_072847309.1 | -